Phylloquinone biosynthesis

Organism: Prunus persica
Source: Plant Reactome R-PPE-1119498; GO: phylloquinone biosynthetic process (GO:0042372)

Inferred computationally, by protein orthology, from the curated rice pathway; names of forms and residue numbers follow that pathway's proteins.

Part of: Cofactor biosyntheses

Steps (the source gives no order):

Step 1: isochorismate synthase, plastid
Inputs: CRSM
Outputs: isochorismate
Takes place in: plastid stroma
Enzyme or catalyst: Homologues of isochorismate synthase 1 (LOC_OS09G19734.1), isochorismate synthase activity (EC 5.4.4.2)
Where:
  CRSM = chorismic acid
  isochorismate = isochorismic acid
  Homologues of isochorismate synthase 1 (LOC_OS09G19734.1) = any of LOC18789817, LOC18783042, LOC18776299

Step 2: 4-(2'-carboxyphenyl)-4-oxobutyryl-CoA->coenzyme A+1,4-dihydroxy-2-naphthoate
Inputs: 4-(2'-carboxyphenyl)-4-oxobutyryl-CoA [cytoplasm]
Outputs: CoA-SH [plastid stroma] + 1,4-dihydroxy-2-naphthoate [plastid stroma]
Enzyme or catalyst: LOC18793800 [plastid stroma]
Where:
  CoA-SH = coenzyme A(4-)
  1,4-dihydroxy-2-naphthoate = 1,4-dihydroxy-2-naphthoic acid

Members (4): LOC18776299, LOC18783042, LOC18789817, LOC18793800